Organism: Candidatus Palibaumannia cicadellinicola. Proteins placed by automatic annotation (unreviewed entries).

Sub-pathway: L-histidine from 5-phospho-alpha-D-ribose 1-diphosphate
Step 1 of 9: ATP phosphoribosyltransferase (EC 2.4.2.17). Genes: hisG (AB162_355, A0A0K2BLL3)
  1-(5-phospho-beta-D-ribosyl)-ATP + diphosphate = 5-phospho-alpha-D-ribose 1-diphosphate + ATP [RHEA:18473]
Step 3 of 9: phosphoribosyl-AMP cyclohydrolase (EC 3.5.4.19); phosphoribosyl-ATP diphosphatase (EC 3.6.1.31). Genes: hisI (AB162_348, A0A0K2BKM2)
  1-(5-phospho-beta-D-ribosyl)-5'-AMP + H2O = 1-(5-phospho-beta-D-ribosyl)-5-[(5-phospho-beta-D-ribosylamino)methylideneamino]imidazole-4-carboxamide [RHEA:20049]
  1-(5-phospho-beta-D-ribosyl)-ATP + H2O = 1-(5-phospho-beta-D-ribosyl)-5'-AMP + diphosphate + H(+) [RHEA:22828]
Step 4 of 9: 1-(5-phosphoribosyl)-5-[(5-phosphoribosylamino)methylideneamino]imidazole-4-carboxamide isomerase (EC 5.3.1.16). Genes: hisA (AB162_350, A0A0K2BLK8)
  1-(5-phospho-beta-D-ribosyl)-5-[(5-phospho-beta-D-ribosylamino)methylideneamino]imidazole-4-carboxamide = 5-[(5-phospho-1-deoxy-D-ribulos-1-ylimino)methylamino]-1-(5-phospho-beta-D-ribosyl)imidazole-4-carboxamide [RHEA:15469]
Step 5 of 9: imidazole glycerol-phosphate synthase (EC 4.3.2.10). Genes: hisF (AB162_349, A0A0K2BL71)
  5-[(5-phospho-1-deoxy-D-ribulos-1-ylimino)methylamino]-1-(5-phospho-beta-D-ribosyl)imidazole-4-carboxamide + L-glutamine = D-erythro-1-(imidazol-4-yl)glycerol 3-phosphate + 5-amino-1-(5-phospho-beta-D-ribosyl)imidazole-4-carboxamide + L-glutamate + H(+) [RHEA:24793]
Step 5 of 9: imidazole glycerol-phosphate synthase (EC 4.3.2.10); glutaminase (EC 3.5.1.2). Genes: hisH (AB162_351, A0A0K2BL69)
  5-[(5-phospho-1-deoxy-D-ribulos-1-ylimino)methylamino]-1-(5-phospho-beta-D-ribosyl)imidazole-4-carboxamide + L-glutamine = D-erythro-1-(imidazol-4-yl)glycerol 3-phosphate + 5-amino-1-(5-phospho-beta-D-ribosyl)imidazole-4-carboxamide + L-glutamate + H(+) [RHEA:24793]
  L-glutamine + H2O = L-glutamate + NH4(+) [RHEA:15889]
Step 6 of 9: imidazoleglycerol-phosphate dehydratase (EC 4.2.1.19); histidinol-phosphatase (EC 3.1.3.15). Genes: hisB (AB162_352, A0A0K2BKT6)
  D-erythro-1-(imidazol-4-yl)glycerol 3-phosphate = 3-(imidazol-4-yl)-2-oxopropyl phosphate + H2O [RHEA:11040]
  L-histidinol phosphate + H2O = L-histidinol + phosphate [RHEA:14465]
Step 7 of 9: histidinol-phosphate transaminase (EC 2.6.1.9). Genes: hisC (AB162_353, A0A0K2BKM5)
  L-histidinol phosphate + 2-oxoglutarate = 3-(imidazol-4-yl)-2-oxopropyl phosphate + L-glutamate [RHEA:23744]
Step 9 of 9: histidinol dehydrogenase (EC 1.1.1.23). Genes: hisD (AB162_354, A0A0K2BL74)
  L-histidinol + 2 NAD(+) + H2O = L-histidine + 2 NADH + 3 H(+) [RHEA:20641]

Pathway: L-histidine biosynthesis (amino-acid biosynthesis) in Candidatus Palibaumannia cicadellinicola.
